Citric Acid Cycle in Neoasaia chiangmaiensis NBRC 101099
Subsystem of EMBL GEMs Neoasaia chiangmaiensis NBRC 101099, a genome-scale metabolic model of Neoasaia chiangmaiensis NBRC 101099. It holds 9 reactions and 7 genes.
The model file names no subsystems; reactions are grouped by the subsystem or pathway that their identifiers have in BiGG, VMH, KEGG or MetaCyc, so a group may be only a fragment of its pathway.

1. Oxoglutarate dehydrogenase (dihydrolipoamide S-succinyltransferase) (AKGDb), EC 2.3.1.61
   CoA + S Succinyldihydrolipoamide → Succinyl-CoA + Dihydrolipoamide  (cytosol)
   Genes: WP_077805760.1

2. 2-Oxogluterate dehydrogenase (AKGDH), EC 2.3.1.61
   2-Oxoglutarate + CoA + NAD+ → CO2 + NADH + Succinyl-CoA  (cytosol)
   Genes: WP_077805760.1 and WP_077805761.1 and WP_077807604.1

3. Fumarase (FUM), EC 4.2.1.2
   Fumarate + H2O ⇌ L-Malate  (cytosol)
   Genes: WP_077807431.1

4. Malate dehydrogenase (ubiquinone 8 as acceptor) (MDH2)
   L-Malate + Ubiquinone-8 → Oxaloacetate + Ubiquinol-8  (cytosol)
   Genes: WP_077805763.1

5. Citrate synthase (CS), EC 2.3.3.3
   Acetyl-CoA + H2O + Oxaloacetate → Citrate + CoA + H+  (cytosol)
   Genes: WP_077808320.1

6. Aconitase (ACONT), EC 4.2.1.3
   Citrate ⇌ Isocitrate  (cytosol)
   Genes: WP_077808589.1

7. Aconitase (half-reaction B, Isocitrate hydro-lyase) (ACONTb), EC 4.2.1.3
   Cis-Aconitate + H2O ⇌ Isocitrate  (cytosol)
   Genes: WP_077808589.1

8. Aconitase (half-reaction A, Citrate hydro-lyase) (ACONTa), EC 4.2.1.3
   Citrate ⇌ Cis-Aconitate + H2O  (cytosol)
   Genes: WP_077808589.1

9. Malate dehydrogenase (menaquinone 8 as acceptor) (MDH3)
   L-Malate + Menaquinone 8 → Menaquinol 8 + Oxaloacetate  (cytosol)
   Genes: WP_077805763.1

Genes: WP_077808589.1, WP_077805760.1, WP_077805761.1, WP_077807604.1, WP_077808320.1, WP_077807431.1, WP_077805763.1